Aromatic Compounds Degradation, B Ketoadipate pathway in Chromobacterium violaceum ATCC 12472
Subsystem of EMBL GEMs Chromobacterium violaceum ATCC 12472, a genome-scale metabolic model of Chromobacterium violaceum ATCC 12472. It holds 5 reactions and 3 genes.
The model file names no subsystems; reactions are grouped by the subsystem or pathway that their identifiers have in BiGG, VMH, KEGG or MetaCyc, so a group may be only a fragment of its pathway.

1. Protocatechuate 3 4 dioxygenase (PCADYOX), EC 1.13.11.3
   O2 + 3,4-Dihydroxybenzoate → 2 H+ + Cis,cis-Butadiene-1,2,4-tricarboxylate  (cytosol)

2. MUCCY kt (MUCCY_kt), EC 5.5.1.2
   H+ + Cis,cis-Butadiene-1,2,4-tricarboxylate → 4-Carboxymuconolactone  (cytosol)

3. 4CMLCL kt (4CMLCL_kt), EC 4.1.1.44
   H+ + 4-Carboxymuconolactone → CO2 + 5-Oxo-4,5-dihydrofuran-2-acetate  (cytosol)
   Genes: CV_RS16210 [WP_011136835_1]

4. 3-oxoadipate enol-lactone hydrolase (OXOAEL), EC 3.1.1.24
   H2O + 5-Oxo-4,5-dihydrofuran-2-acetate → H+ + 3-Oxoadipate  (cytosol)
   Genes: CV_RS06500 [WP_011134885_1] or CV_RS07285 [WP_011135046_1]

5. 3-oxoadipate CoA-transferase (3OADPCOAT), EC 2.8.3.6
   Succinyl-CoA + 3-Oxoadipate → 3-Oxoadipyl-CoA + Succinate  (cytosol)

Genes: CV_RS16210, CV_RS06500, CV_RS07285